Siroheme biosynthesis in Novosphingobium hassiacum

Class: Porphyrin-containing compound metabolism. Proteins placed by automatic annotation (unreviewed entries).

Other members. Genes: GGQ88_003569 (A0A7W5ZZA8), GGQ88_002616 (A0A7W6EWG3), GGQ88_003056 (A0A7W6EWX8)
